A KEGG organism pathway
Organism: Bradyrhizobium arachidis (Prokaryotes > Bacteria > Alphaproteobacteria > Bradyrhizobium)
Derived from the reference map by orthology, which does not show that the pathway is active here.

## Reaction sequence 1
(1) L-Leucine <=> 4-Methyl-2-oxopentanoate. L-Leucine + 2-Oxoglutarate <=> 4-Methyl-2-oxopentanoate + L-Glutamate (R01090, EC 2.6.1.42). Catalysed by branched-chain amino acid aminotransferase: WN72_02830, WN72_10360, WN72_42445.
(2) 4-Methyl-2-oxopentanoate + Enzyme N6-(lipoyl)lysine => [Dihydrolipoyllysine-residue (2-methylpropanoyl)transferase] S-(3-methylbutanoyl)dihydrolipoyllysine. 4-Methyl-2-oxopentanoate + Thiamin diphosphate <=> 3-Methyl-1-hydroxybutyl-ThPP + CO2 (R07601, EC 1.2.4.4). Catalysed by 2-oxoisovalerate dehydrogenase E1 component subunit alpha: WN72_40105; 2-oxoisovalerate dehydrogenase E1 component subunit beta: WN72_40110. Then: 3-Methyl-1-hydroxybutyl-ThPP + Enzyme N6-(lipoyl)lysine <=> [Dihydrolipoyllysine-residue (2-methylpropanoyl)transferase] S-(3-methylbutanoyl)dihydrolipoyllysine + Thiamin diphosphate (R07602, EC 1.2.4.4). Catalysed by 2-oxoisovalerate dehydrogenase E1 component subunit alpha: WN72_40105; 2-oxoisovalerate dehydrogenase E1 component subunit beta: WN72_40110.
(3) [Dihydrolipoyllysine-residue (2-methylpropanoyl)transferase] S-(3-methylbutanoyl)dihydrolipoyllysine => 3-Methylbutanoyl-CoA + Enzyme N6-(dihydrolipoyl)lysine. 3-Methylbutanoyl-CoA + Enzyme N6-(dihydrolipoyl)lysine <=> CoA + [Dihydrolipoyllysine-residue (2-methylpropanoyl)transferase] S-(3-methylbutanoyl)dihydrolipoyllysine (R04097, EC 2.3.1.168). Catalysed by 2-oxoisovalerate dehydrogenase E2 component (dihydrolipoyl transacylase): WN72_40115.
(4) Enzyme N6-(dihydrolipoyl)lysine => Enzyme N6-(lipoyl)lysine. Enzyme N6-(dihydrolipoyl)lysine + NAD+ <=> Enzyme N6-(lipoyl)lysine + NADH + H+ (R07618, EC 1.8.1.4). Catalysed by dihydrolipoyl dehydrogenase: WN72_02045, lpdA (WN72_26865), lpdA (WN72_40120), lpdA (WN72_44355).
(5) From the product of step 3: 3-Methylbutanoyl-CoA => 3-Methylcrotonyl-CoA. 3-Methylbutanoyl-CoA + FAD <=> 3-Methylcrotonyl-CoA + FADH2 (R04095, EC 1.3.8.4, 1.3.8.7). Catalysed by acyl-CoA dehydrogenase: WN72_10065, WN72_16110, WN72_16145, WN72_16340, WN72_19035, WN72_19565, WN72_20745, WN72_30190, WN72_35180, WN72_35285, WN72_35290, WN72_38930, WN72_41395, WN72_41540, WN72_45980, WN72_46125, WN72_46695, WN72_46785; isovaleryl-CoA dehydrogenase: WN72_24700.
(6) 3-Methylcrotonyl-CoA => 3-Methylglutaconyl-CoA. ATP + 3-Methylcrotonyl-CoA + HCO3- <=> ADP + Orthophosphate + 3-Methylglutaconyl-CoA (R04138, EC 6.4.1.4). Catalysed by 3-methylcrotonyl-CoA carboxylase alpha subunit: WN72_24710; 3-methylcrotonyl-CoA carboxylase beta subunit: WN72_24705.
(7) 3-Methylglutaconyl-CoA <=> (S)-3-Hydroxy-3-methylglutaryl-CoA. (S)-3-Hydroxy-3-methylglutaryl-CoA <=> 3-Methylglutaconyl-CoA + H2O (R02085, EC 4.2.1.18). Catalysed by methylglutaconyl-CoA hydratase: WN72_45965.
(8) (S)-3-Hydroxy-3-methylglutaryl-CoA => Acetoacetate. (S)-3-Hydroxy-3-methylglutaryl-CoA <=> Acetyl-CoA + Acetoacetate (R01360, EC 4.1.3.4). Catalysed by hydroxymethylglutaryl-CoA lyase: WN72_21210, WN72_24715, WN72_26605.

## Reaction sequence 2
(1) Propanoyl-CoA => (S)-Methylmalonyl-CoA. ATP + Propanoyl-CoA + HCO3- <=> ADP + Orthophosphate + (S)-Methylmalonyl-CoA (R01859, EC 6.4.1.3). Catalysed by propionyl-CoA carboxylase alpha subunit: WN72_29405, WN72_44345; propionyl-CoA carboxylase beta subunit: WN72_29830, WN72_44350.
(2) (S)-Methylmalonyl-CoA <=> (R)-Methylmalonyl-CoA. (R)-Methylmalonyl-CoA <=> (S)-Methylmalonyl-CoA (R02765, EC 5.1.99.1). Catalysed by methylmalonyl-CoA/ethylmalonyl-CoA epimerase: mce (WN72_27460).
(3) (R)-Methylmalonyl-CoA <=> Succinyl-CoA (R00833, EC 5.4.99.2). Catalysed by methylmalonyl-CoA mutase: WN72_16720, WN72_16730, WN72_44335, WN72_44340.

## Further reactions
  3-Methyl-2-oxobutanoic acid + Thiamin diphosphate => 2-Methyl-1-hydroxypropyl-ThPP. 3-Methyl-2-oxobutanoic acid + Thiamin diphosphate <=> 2-Methyl-1-hydroxypropyl-ThPP + CO2 (R07599, EC 1.2.4.4). Catalysed by 2-oxoisovalerate dehydrogenase E1 component subunit alpha: WN72_40105; 2-oxoisovalerate dehydrogenase E1 component subunit beta: WN72_40110.
  2-Methyl-1-hydroxypropyl-ThPP + Enzyme N6-(lipoyl)lysine <=> [Dihydrolipoyllysine-residue (2-methylpropanoyl)transferase] S-(2-methylpropanoyl)dihydrolipoyllysine + Thiamin diphosphate (R07600, EC 1.2.4.4). Catalysed by 2-oxoisovalerate dehydrogenase E1 component subunit alpha: WN72_40105; 2-oxoisovalerate dehydrogenase E1 component subunit beta: WN72_40110.
  (S)-3-Methyl-2-oxopentanoic acid + Thiamin diphosphate => 2-Methyl-1-hydroxybutyl-ThPP. (S)-3-Methyl-2-oxopentanoic acid + Thiamin diphosphate <=> 2-Methyl-1-hydroxybutyl-ThPP + CO2 (R07603, EC 1.2.4.4). Catalysed by 2-oxoisovalerate dehydrogenase E1 component subunit alpha: WN72_40105; 2-oxoisovalerate dehydrogenase E1 component subunit beta: WN72_40110.
  Enzyme N6-(lipoyl)lysine + 2-Methyl-1-hydroxybutyl-ThPP => [Dihydrolipoyllysine-residue (2-methylpropanoyl)transferase] S-(2-methylbutanoyl)dihydrolipoyllysine + Thiamin diphosphate. 2-Methyl-1-hydroxybutyl-ThPP + Enzyme N6-(lipoyl)lysine <=> [Dihydrolipoyllysine-residue (2-methylpropanoyl)transferase] S-(2-methylbutanoyl)dihydrolipoyllysine + Thiamin diphosphate (R07604, EC 1.2.4.4). Catalysed by 2-oxoisovalerate dehydrogenase E1 component subunit alpha: WN72_40105; 2-oxoisovalerate dehydrogenase E1 component subunit beta: WN72_40110.
  [Dihydrolipoyllysine-residue (2-methylpropanoyl)transferase] S-(2-methylbutanoyl)dihydrolipoyllysine => (S)-2-Methylbutanoyl-CoA + Enzyme N6-(dihydrolipoyl)lysine. (S)-2-Methylbutanoyl-CoA + Enzyme N6-(dihydrolipoyl)lysine <=> CoA + [Dihydrolipoyllysine-residue (2-methylpropanoyl)transferase] S-(2-methylbutanoyl)dihydrolipoyllysine (R03174, EC 2.3.1.168). Catalysed by 2-oxoisovalerate dehydrogenase E2 component (dihydrolipoyl transacylase): WN72_40115.
  (S)-2-Methylbutanoyl-CoA => 2-Methylbut-2-enoyl-CoA. (S)-2-Methylbutanoyl-CoA + Acceptor <=> 2-Methylbut-2-enoyl-CoA + Reduced acceptor (R03172, EC 1.3.8.1, 1.3.8.7). Catalysed by butyryl-CoA dehydrogenase: WN72_19540; acyl-CoA dehydrogenase: WN72_10065, WN72_16110, WN72_16145, WN72_16340, WN72_19035, WN72_19565, WN72_20745, WN72_30190, WN72_35180, WN72_35285, WN72_35290, WN72_38930, WN72_41395, WN72_41540, WN72_45980, WN72_46125, WN72_46695, WN72_46785.
  2-Methylbut-2-enoyl-CoA => (2S,3S)-3-Hydroxy-2-methylbutanoyl-CoA. (2S,3S)-3-Hydroxy-2-methylbutanoyl-CoA <=> 2-Methylbut-2-enoyl-CoA + H2O (R04204, EC 4.2.1.17). Catalysed by enoyl-CoA hydratase: WN72_16630; 3-hydroxyacyl-CoA dehydrogenase / enoyl-CoA hydratase / 3-hydroxybutyryl-CoA epimerase: WN72_12240, WN72_35260, WN72_45485.
  (2S,3S)-3-Hydroxy-2-methylbutanoyl-CoA <=> 2-Methylacetoacetyl-CoA. (2S,3S)-3-Hydroxy-2-methylbutanoyl-CoA + NAD+ <=> 2-Methylacetoacetyl-CoA + NADH + H+ (R04203, EC 1.1.1.35). Catalysed by 3-hydroxyacyl-CoA dehydrogenase / enoyl-CoA hydratase / 3-hydroxybutyryl-CoA epimerase: WN72_12240, WN72_35260, WN72_45485.
  2-Methylacetoacetyl-CoA => Propanoyl-CoA + Acetyl-CoA. Propanoyl-CoA + Acetyl-CoA <=> CoA + 2-Methylacetoacetyl-CoA (R00927, EC 2.3.1.16). Catalysed by acetyl-CoA acyltransferase: WN72_06095, WN72_35545, WN72_42075, WN72_43805.
  Acetyl-CoA <=> Acetoacetyl-CoA. 2 Acetyl-CoA <=> CoA + Acetoacetyl-CoA (R00238, EC 2.3.1.16, 2.3.1.9). Catalysed by acetyl-CoA C-acetyltransferase: WN72_02845, WN72_06095, WN72_12235, WN72_16085, WN72_21110, WN72_21265, WN72_29735, WN72_34425, WN72_35245, WN72_35545, WN72_42075, WN72_43805, WN72_45490.
  [Dihydrolipoyllysine-residue (2-methylpropanoyl)transferase] S-(2-methylpropanoyl)dihydrolipoyllysine => 2-Methylpropanoyl-CoA + Enzyme N6-(dihydrolipoyl)lysine. 2-Methylpropanoyl-CoA + Enzyme N6-(dihydrolipoyl)lysine <=> CoA + [Dihydrolipoyllysine-residue (2-methylpropanoyl)transferase] S-(2-methylpropanoyl)dihydrolipoyllysine (R02662, EC 2.3.1.168). Catalysed by 2-oxoisovalerate dehydrogenase E2 component (dihydrolipoyl transacylase): WN72_40115.
  2-Methylpropanoyl-CoA => 2-Methylprop-2-enoyl-CoA. 2-Methylpropanoyl-CoA + Acceptor <=> 2-Methylprop-2-enoyl-CoA + Reduced acceptor (R02661, EC 1.3.8.1, 1.3.8.7). Catalysed by butyryl-CoA dehydrogenase: WN72_19540; acyl-CoA dehydrogenase: WN72_10065, WN72_16110, WN72_16145, WN72_16340, WN72_19035, WN72_19565, WN72_20745, WN72_30190, WN72_35180, WN72_35285, WN72_35290, WN72_38930, WN72_41395, WN72_41540, WN72_45980, WN72_46125, WN72_46695, WN72_46785.
  2-Methylprop-2-enoyl-CoA => (S)-3-Hydroxyisobutyryl-CoA. 2-Methylprop-2-enoyl-CoA + H2O <=> (S)-3-Hydroxyisobutyryl-CoA (R04224, EC 4.2.1.17). Catalysed by enoyl-CoA hydratase: WN72_16630; 3-hydroxyacyl-CoA dehydrogenase / enoyl-CoA hydratase / 3-hydroxybutyryl-CoA epimerase: WN72_12240, WN72_35260, WN72_45485.
  (S)-3-Hydroxyisobutyrate <=> (S)-Methylmalonate semialdehyde. (S)-3-Hydroxyisobutyrate + NAD+ <=> (S)-Methylmalonate semialdehyde + NADH + H+ (R05066, EC 1.1.1.31). Catalysed by 3-hydroxyisobutyrate dehydrogenase: WN72_20060, mmsB (WN72_21310), WN72_23695, WN72_40140.
  (S)-Methylmalonate semialdehyde => Methylmalonate. (S)-Methylmalonate semialdehyde + NAD+ + H2O <=> Methylmalonate + NADH + H+ (R03869, EC 1.2.1.3). Catalysed by aldehyde dehydrogenase (NAD+): WN72_15485, WN72_20265, WN72_43215.
  Methylmalonate => (R)-Methylmalonyl-CoA. Methylmalonate + CoA + ATP <=> (R)-Methylmalonyl-CoA + AMP + Diphosphate (R03383, EC 6.2.1.-). Catalysed by malonyl-CoA/methylmalonyl-CoA synthetase: WN72_01745.
  3-Methylcrotonyl-CoA <=> 3-Hydroxyisovaleryl-CoA. 3-Hydroxyisovaleryl-CoA <=> 3-Methylcrotonyl-CoA + H2O (R04137, EC 4.2.1.17). Catalysed by enoyl-CoA hydratase: WN72_16630; 3-hydroxyacyl-CoA dehydrogenase / enoyl-CoA hydratase / 3-hydroxybutyryl-CoA epimerase: WN72_12240, WN72_35260, WN72_45485.
  Acetoacetate <=> Acetoacetyl-CoA. Succinyl-CoA + Acetoacetate <=> Succinate + Acetoacetyl-CoA (R00410, EC 2.8.3.5). Catalysed by 3-oxoacid CoA-transferase subunit A: WN72_07395; 3-oxoacid CoA-transferase subunit B: WN72_07400.
  Acetoacetate => Acetoacetyl-CoA. ATP + Acetoacetate + CoA <=> AMP + Diphosphate + Acetoacetyl-CoA (R01357, EC 6.2.1.16). Catalysed by acetoacetyl-CoA synthetase: WN72_26310.
  L-Valine <=> 3-Methyl-2-oxobutanoic acid. L-Valine + 2-Oxoglutarate <=> 3-Methyl-2-oxobutanoic acid + L-Glutamate (R01214, EC 2.6.1.42). Catalysed by branched-chain amino acid aminotransferase: WN72_02830, WN72_10360, WN72_42445.
  2-Methyl-3-oxopropanoate => Propanoyl-CoA. 2-Methyl-3-oxopropanoate + CoA + NAD+ <=> Propanoyl-CoA + CO2 + NADH + H+ (R00922, EC 1.2.1.27). Catalysed by malonate-semialdehyde dehydrogenase (acetylating) / methylmalonate-semialdehyde dehydrogenase: mmsA (WN72_21295).
  L-Isoleucine <=> (S)-3-Methyl-2-oxopentanoic acid. L-Isoleucine + 2-Oxoglutarate <=> (S)-3-Methyl-2-oxopentanoic acid + L-Glutamate (R02199, EC 2.6.1.42). Catalysed by branched-chain amino acid aminotransferase: WN72_02830, WN72_10360, WN72_42445.
  L-3-Aminoisobutanoate <=> (S)-Methylmalonate semialdehyde. L-Alanine + (S)-Methylmalonate semialdehyde <=> Pyruvate + L-3-Aminoisobutanoate (R04187, EC 2.6.1.18). Catalysed by beta-alanine--pyruvate transaminase: WN72_41050.

The pathway described above: Valine, leucine and isoleucine degradation - Bradyrhizobium arachidis
KEGG pathway barh00280
Class: Metabolism > Amino acid metabolism

## Modules complete in this genome
  Leucine degradation, leucine => acetoacetate + acetyl-CoA (M00036)
  Propanoyl-CoA metabolism, propanoyl-CoA => succinyl-CoA (M00741)
